A KEGG organism pathway
Organism: Natrinema halophilum (Prokaryotes > Archaea > Methanobacteriota > Natrinema)
Derived from the reference map by orthology, which does not show that the pathway is active here.

## Reaction sequence 1
(1) L-Serine => O-Acetyl-L-serine. L-Serine + Acetyl-CoA <=> O-Acetyl-L-serine + CoA (R00586, EC 2.3.1.30). Catalysed by serine O-acetyltransferase: cysE (HYG82_13195).
(2) O-Acetyl-L-serine + Hydrogen sulfide => L-Cysteine. O-Acetyl-L-serine + Hydrogen sulfide <=> L-Cysteine + Acetate (R00897, EC 2.5.1.47). Catalysed by cysteine synthase: HYG82_01180.

## Reaction sequence 2 (genes listed for only part of it)
(1) Sulfate <=> Adenylyl sulfate. ATP + Sulfate <=> Diphosphate + Adenylyl sulfate (R00529, EC 2.7.7.4). Catalysed by sulfate adenylyltransferase: sat (HYG82_08445).
(2) Adenylyl sulfate => 3'-Phosphoadenylyl sulfate. ATP + Adenylyl sulfate <=> ADP + 3'-Phosphoadenylyl sulfate (R00509, EC 2.7.1.25). Catalysed by adenylylsulfate kinase: cysC (HYG82_08450).
(3) 3'-Phosphoadenylyl sulfate => Sulfite. Thioredoxin + 3'-Phosphoadenylyl sulfate <=> Thioredoxin disulfide + Sulfite + Adenosine 3',5'-bisphosphate (R02021, EC 1.8.4.8). Catalysed by phosphoadenosine phosphosulfate reductase: HYG82_05295.
(4) Sulfite <=> Hydrogen sulfide. Reaction R00858 or R00859. No gene is listed for this step.

## Further reactions
Methanethiol => Hydrogen sulfide. Methanethiol + Oxygen + H2O <=> Hydrogen sulfide + Formaldehyde + Hydrogen peroxide (R01851, EC 1.8.3.4). Catalysed by methanethiol oxidase: HYG82_12515.
Thiosulfate => Sulfite. Thiosulfate + Cyanide ion <=> Sulfite + Thiocyanate (R01931, EC 2.8.1.1). Catalysed by thiosulfate/3-mercaptopyruvate sulfurtransferase: HYG82_14705, HYG82_14710.
L-Homoserine => O-Succinyl-L-homoserine. Succinyl-CoA + L-Homoserine <=> CoA + O-Succinyl-L-homoserine (R01777, EC 2.3.1.46). Catalysed by homoserine O-acetyltransferase/O-succinyltransferase: metX (HYG82_13915).

## Other genes on the map
cysK (HYG82_19685): cysteine synthase

This pathway is Sulfur metabolism - Natrinema halophilum.
KEGG pathway haly00920
Class: Metabolism > Energy metabolism

Sulfur is an essential element for life and the metabolism of organic sulfur compounds plays an important role in the global sulfur cycle. Sulfur occurs in various oxidation states ranging from +6 in sulfate to -2 in sulfide (H2S). Sulfate reduction can occur in both an energy consuming assimilatory pathway and an energy producing dissimilatory pathway. The assimilatory pathway, which is found in a wide range of organisms, produces reduced sulfur compounds for the biosynthesis of S-containing amino acids and does not lead to direct excretion of sulfide. In the dissimilatory pathway, which is restricted to obligatory anaerobic bacterial and archaeal lineages, sulfate (or sulfur) is the terminal electron acceptor of the respiratory chain producing large quantities of inorganic sulfide. Both pathways start from the activation of sulfate by reaction with ATP to form adenylyl sulfate (APS). In the assimilatory pathway APS is converted to 3'-phosphoadenylyl sulfate (PAPS) and then reduced to sulfite, and sulfite is further reduced to sulfide by the assimilatory sulfite reductase. In the dissimilatory pathway APS is directly reduced to sulfite, and sulfite is further reduced to sulfide by the dissimilatory sulfite reductase. The capacity for oxidation of sulfur is quite widespread among bacteria and archaea, comprising phototrophs and chemolithoautotrophs. The SOX (sulfur-oxidation) system is a well-known sulfur oxidation pathway and is found in both photosynthetic and non-photosynthetic sulfur-oxidizing bacteria. Green sulfur bacteria and purple sulfur bacteria carry out anoxygenic photosynthesis with reduced sulfur compounds such as sulfide and elemental sulfur, as well as thiosulfate (in some species with the SOX system), as the electron donor for photoautotrophic growth. In some chemolithoautotrophic sulfur oxidizers (such as Thiobacillus denitrificans), it has been suggested that dissimilatory sulfur reduction enzymes operate in the reverse direction, forming a sulfur oxidation pathway from sulfite to APS and then to sulfate.

## Modules complete in this genome
Cysteine biosynthesis, serine => cysteine (M00021)
